MapMan bin: Cytoskeleton organisation > microtubular network > Kinesin microtubule-based motor protein activities > motor protein (Kinesin-1)
Species: Oryza sativa ssp. japonica
Database: MapMan bin assignment (PLAZA 5.0)
Identifier: 20.1.3.1
Parent bin: Cytoskeleton organisation > microtubular network > Kinesin microtubule-based motor protein activities

Genes assigned to this bin (1):
- LOC4344521 (kinesin-like protein KIN-1)
